Organism: Candidatus Eisenbacteria bacterium, genome GCA_020349905.1 (Other_Bacteria); 4 of 7 orthologous groups of one pathway present.

- PncA, Ureidoacrylate amidohydrolase (COG1335; EC 3.5.1.110): JSW03_04325 (UCF79473.1, 133 aa), JSW03_04845 (UCF79575.1, 194 aa)
- RidA, Enamine deaminase RidA (COG0251; EC 3.5.99.10): JSW03_01650 (UCF78993.1, 130 aa)
- NfnB, Malonic semialdehyde reductase (COG0778; EC 1.1.1.298): JSW03_01940 (UCF79799.1, 211 aa), JSW03_07655 (UCF77981.1, 279 aa), JSW03_10345 (UCF78469.1, 174 aa)
- RutF, NADH-flavin reductase (COG1853; EC 1.5.1.42): JSW03_04200 (UCF79830.1, 248 aa), JSW03_08605 (UCF78159.1, 188 aa)
Not found in this genome: SsuD (COG2141), YdfG (COG4221), UraA (COG2233)

Pathway or system: Pyrimidine degradation.
